Organism: Homo sapiens
Evidence: text mining, prediction, high-throughput screens or automatic expansion of pathway diagrams; not curated as such by hand

Text-mined or predicted regulation:
HIF1A (Hypoxia-inducible factor 1-alpha) regulates transcription of [this gene product] [HTRIdb, PAZAR, DoRothEA confidence D; PMID 19828020]
Transcription factors without a cited paper, each regulates transcription of [this gene product]: CTCF, E2F4, ESR1, ETS1, GATA2, GATA3, TAL1, TFAP2C, TP53 [PAZAR, DoRothEA confidence D]; FOXA1 [ENCODE-proximal, HOCOMOCO, PAZAR, DoRothEA confidence C]

Target: PCMTD1
Identifier: Q96MG8
Protein name: Protein-L-isoaspartate O-methyltransferase domain-containing protein 1